# Ubiquinone and other terpenoid-quinone biosynthesis - Sulfobacillus acidophilus TPY
KEGG pathway say00130
Organism: Sulfobacillus acidophilus TPY (Prokaryotes > Bacteria > Clostridia > Sulfobacillus)
Genes are placed on KEGG's reference pathway by orthology. The organism may not use every step.
Class: Metabolism > Metabolism of cofactors and vitamins

Menaquinone biosynthesis, chorismate (+ polyprenyl-PP) => menaquinol (module M00116, complete in this genome):
Step 1: Chorismate <=> Isochorismate (R01717, EC 5.4.4.2). Catalysed by menaquinone-specific isochorismate synthase: menF (TPY_3626).
Step 2: Isochorismate => 2-Succinyl-5-enolpyruvyl-6-hydroxy-3-cyclohexene-1-carboxylate. Isochorismate + 2-Oxoglutarate <=> 2-Succinyl-5-enolpyruvyl-6-hydroxy-3-cyclohexene-1-carboxylate + CO2 (R08165, EC 2.2.1.9). Catalysed by 2-succinyl-5-enolpyruvyl-6-hydroxy-3-cyclohexene-1-carboxylate synthase: menD (TPY_3627).
Step 3: 2-Succinyl-5-enolpyruvyl-6-hydroxy-3-cyclohexene-1-carboxylate => (1R,6R)-6-Hydroxy-2-succinylcyclohexa-2,4-diene-1-carboxylate. 2-Succinyl-5-enolpyruvyl-6-hydroxy-3-cyclohexene-1-carboxylate <=> (1R,6R)-6-Hydroxy-2-succinylcyclohexa-2,4-diene-1-carboxylate + Pyruvate (R08166, EC 4.2.99.20). Catalysed by 2-succinyl-6-hydroxy-2,4-cyclohexadiene-1-carboxylate synthase: menH (TPY_3628).
Step 4: (1R,6R)-6-Hydroxy-2-succinylcyclohexa-2,4-diene-1-carboxylate => 2-Succinylbenzoate. 2-Succinylbenzoate + H2O <=> (1R,6R)-6-Hydroxy-2-succinylcyclohexa-2,4-diene-1-carboxylate (R04031, EC 4.2.1.113). Catalysed by o-succinylbenzoate synthase: menC (TPY_1502).
Step 5: 2-Succinylbenzoate => 2-Succinylbenzoyl-CoA. ATP + 2-Succinylbenzoate + CoA <=> AMP + Diphosphate + 2-Succinylbenzoyl-CoA (R04030, EC 6.2.1.26). Catalysed by o-succinylbenzoate---CoA ligase: menE (TPY_3630).
Step 6: 2-Succinylbenzoyl-CoA <=> 1,4-Dihydroxy-2-naphthoyl-CoA. 2-Succinylbenzoyl-CoA <=> 1,4-Dihydroxy-2-naphthoyl-CoA + H2O (R07263, EC 4.1.3.36). Catalysed by naphthoate synthase: menB (TPY_3629).
Step 7: 1,4-Dihydroxy-2-naphthoyl-CoA => 1,4-Dihydroxy-2-naphthoate. 1,4-Dihydroxy-2-naphthoyl-CoA + H2O <=> 1,4-Dihydroxy-2-naphthoate + CoA (R07262, EC 3.1.2.28). Catalysed by 1,4-dihydroxy-2-naphthoyl-CoA hydrolase: TPY_2821.
Step 8: 1,4-Dihydroxy-2-naphthoate + all-trans-Polyprenyl diphosphate => Demethylmenaquinol. all-trans-Polyprenyl diphosphate + 1,4-Dihydroxy-2-naphthoate <=> Demethylmenaquinol + Diphosphate + CO2 (R10757, EC 2.5.1.74). Catalysed by 1,4-dihydroxy-2-naphthoate polyprenyltransferase: menA (TPY_3631).
Step 9: Demethylmenaquinol => Menaquinol. Demethylmenaquinol + S-Adenosyl-L-methionine <=> Menaquinol + S-Adenosyl-L-homocysteine (R09736, EC 2.1.1.163). Catalysed by demethylmenaquinone methyltransferase / 2-methoxy-6-polyprenyl-1,4-benzoquinol methylase: ubiE (TPY_0587), ubiE (TPY_1308).

Further reactions:
  2-Methoxy-6-all-trans-polyprenyl-1,4-benzoquinol => 5-Methoxy-2-methyl-3-(all-trans-polyprenyl)benzene-1,4-diol. S-Adenosyl-L-methionine + 2-Methoxy-6-all-trans-polyprenyl-1,4-benzoquinol <=> S-Adenosyl-L-homocysteine + 5-Methoxy-2-methyl-3-(all-trans-polyprenyl)benzene-1,4-diol (R09737, EC 2.1.1.201). Catalysed by demethylmenaquinone methyltransferase / 2-methoxy-6-polyprenyl-1,4-benzoquinol methylase: ubiE.
  Phylloquinone => Phylloquinol. Phylloquinone + NADH + H+ <=> Phylloquinol + NAD+ (R03816, EC 1.6.5.2). Catalysed by NAD(P)H dehydrogenase (quinone): wrbA (TPY_2826).
  Menaquinone => Menaquinol. Menaquinone + H+ + NADH <=> Menaquinol + NAD+ (R02964, EC 1.6.5.2). Catalysed by NAD(P)H dehydrogenase (quinone): wrbA.
  2-Polyprenyl-6-methoxy-1,4-benzoquinone + S-Adenosyl-L-methionine <=> 2-Polyprenyl-3-methyl-6-methoxy-1,4-benzoquinone + S-Adenosyl-L-homocysteine (R08774). Catalysed by demethylmenaquinone methyltransferase / 2-methoxy-6-polyprenyl-1,4-benzoquinol methylase: ubiE.

Modules complete in this genome:
  Menaquinone biosynthesis, chorismate (+ polyprenyl-PP) => menaquinol (M00116)
